Pathway: Vitamin B6 metabolism - Thermoactinomyces vulgaris
KEGG pathway tvu00750
Organism: Thermoactinomyces vulgaris (Prokaryotes > Bacteria > Bacilli > Thermoactinomyces)
The steps and any description are KEGG's general ones. This genome's genes are matched to them by orthology.
Class: Metabolism > Metabolism of cofactors and vitamins

Reactions:
* D-Ribose 5-phosphate + D-Glyceraldehyde 3-phosphate + L-Glutamine => Pyridoxal phosphate. D-Ribose 5-phosphate + D-Glyceraldehyde 3-phosphate + L-Glutamine <=> Pyridoxal phosphate + L-Glutamate + 3 H2O + Orthophosphate (R10089, EC 4.3.3.6). Catalysed by pyridoxal 5'-phosphate synthase pdxS subunit: pdxS (AB849_004810); pyridoxal 5'-phosphate synthase pdxT subunit: pdxT (AB849_004805).
* O-Phospho-4-hydroxy-L-threonine => 4-Hydroxy-L-threonine. O-Phospho-4-hydroxy-L-threonine + H2O <=> 4-Hydroxy-L-threonine + Orthophosphate (R05086, EC 4.2.3.1). Catalysed by threonine synthase: AB849_012940.
* Pyridoxal => Pyridoxal phosphate. ATP + Pyridoxal <=> ADP + Pyridoxal phosphate (R00174, EC 2.7.1.35). Catalysed by pyridoxine kinase: pdxK (AB849_002395).
* Pyridoxine => Pyridoxine phosphate. ATP + Pyridoxine <=> ADP + Pyridoxine phosphate (R01909, EC 2.7.1.35). Catalysed by pyridoxine kinase: pdxK.
* Pyridoxamine => Pyridoxamine phosphate. ATP + Pyridoxamine <=> ADP + Pyridoxamine phosphate (R02493, EC 2.7.1.35). Catalysed by pyridoxine kinase: pdxK.

Modules complete in this genome:
* Pyridoxal phosphate biosynthesis, R5P + glyceraldehyde-3P + glutamine => pyridoxal-P (M00916)
